Tetracycline biosynthesis in Ralstonia solanacearum PSI07
Subsystem of Path2Models BMID000000141629, a genome-scale metabolic model of Ralstonia solanacearum PSI07. It holds 1 reaction and 6 genes.
The model assigns no subsystems; reactions are grouped by the KEGG pathway of their KEGG reaction, so a group may be only a fragment of its pathway. Arrows are two-way because the pipeline did not curate directions.

- H(+) + malonyl-CoA(5-) + ADP + phosphate ⇌ acetyl-CoA(4-) + ATP + bicarbonate in the intracellular. Acetyl-CoA:carbon-dioxide ligase (ADP-forming) (EC 6.4.1.2), encoded by RPSI07_0722 or RPSI07_0723 or RPSI07_1449 or RPSI07_2208 or RPSI07_mp0637 or RPSI07_mp0638.

Genes: RPSI07_0722, RPSI07_0723, RPSI07_1449, RPSI07_2208, RPSI07_mp0637, RPSI07_mp0638